Organism: Oropetium thomaeum
Source: MapMan bin assignment (PLAZA 5.0)

Genes assigned to this bin (1):
- Ot_Chr1_g02616

MapMan bin: Protein biosynthesis > ribosome biogenesis > rRNA biosynthesis > ITS1 rRNA removal > assembly factor (BRX1)
Identifier: 17.1.1.8.1
Parent bin: Protein biosynthesis > ribosome biogenesis > rRNA biosynthesis > ITS1 rRNA removal
